Lanosterol biosynthesis in Phycomyces blakesleeanus NRRL 1555(-)

Class: Terpene metabolism. Proteins placed by automatic annotation (unreviewed entries).

Sub-pathway: lanosterol from farnesyl diphosphate
Step 1 of 3: squalene synthase (EC 2.5.1.21). Genes: PHYBLDRAFT_123357 (A0A167NIZ1)
  2 (2E,6E)-farnesyl diphosphate + NADPH + H(+) = squalene + 2 diphosphate + NADP(+) [RHEA:32295]
  2 (2E,6E)-farnesyl diphosphate + NADH + H(+) = squalene + 2 diphosphate + NAD(+) [RHEA:32299]
Step 2 of 3: squalene monooxygenase (EC 1.14.14.17). Genes: PHYBLDRAFT_136751 (A0A162TJS9), PHYBLDRAFT_118397 (A0A167K974)
  squalene + reduced [NADPH--hemoprotein reductase] + O2 = (S)-2,3-epoxysqualene + oxidized [NADPH--hemoprotein reductase] + H2O + H(+) [RHEA:25282]
